Transport, Inner Membrane in Ignicoccus hospitalis KIN4/I
Subsystem of KBase model GCF_000017945.1, a genome-scale metabolic model of Ignicoccus hospitalis KIN4/I. It holds 6 reactions and 7 genes.
The model file names no subsystems; reactions are grouped by the subsystem or pathway that their identifiers have in BiGG, VMH, KEGG or MetaCyc, so a group may be only a fragment of its pathway.

- H2O [cytosol] + ATP [cytosol] + Cbl [extracellular space] → ADP [cytosol] + Phosphate [cytosol] + H+ [cytosol] + Cbl [cytosol]. Cob(1)alamin transport via ABC system (EC 3.6.3.33), encoded by IGNI_RS06210.
- H2O [cytosol] + ATP [cytosol] + L-Leucine [extracellular space] → ADP [cytosol] + Phosphate [cytosol] + H+ [cytosol] + L-Leucine [cytosol]. nonpolar-amino-acid-transporting ATPase (EC 3.6.3.22), encoded by IGNI_RS03785 or (IGNI_RS00730 and IGNI_RS00725) or IGNI_RS03775 or IGNI_RS03780 or IGNI_RS03770.
- H2O [cytosol] + ATP [cytosol] + L-Isoleucine [extracellular space] → ADP [cytosol] + Phosphate [cytosol] + H+ [cytosol] + L-Isoleucine [cytosol]. nonpolar-amino-acid-transporting ATPase (EC 3.6.3.22), encoded by IGNI_RS03785 or (IGNI_RS00730 and IGNI_RS00725) or IGNI_RS03775 or IGNI_RS03780 or IGNI_RS03770.
- H2O [cytosol] + ATP [cytosol] + L-Valine [extracellular space] → ADP [cytosol] + Phosphate [cytosol] + H+ [cytosol] + L-Valine [cytosol]. nonpolar-amino-acid-transporting ATPase (EC 3.6.3.22), encoded by IGNI_RS03785 or (IGNI_RS00730 and IGNI_RS00725) or IGNI_RS03775 or IGNI_RS03780 or IGNI_RS03770.
- D-Glucose [extracellular space] + Phosphoenolpyruvate [cytosol] → Pyruvate [cytosol] + D-glucose-6-phosphate [cytosol]. D-glucose transport via PEP:Pyr PTS, no gene assigned.
- Mn2+ [extracellular space] + H+ [extracellular space] → Mn2+ [cytosol] + H+ [cytosol]. manganese transport in via proton symport (EC 2.A.55.-.-), no gene assigned.